EMBL GEMs Thalassobius gelatinovorus CECT 4357: Butanoate metabolism
Organism: Thalassobius gelatinovorus CECT 4357
5 reactions and 2 genes.
The model file names no subsystems; reactions are grouped by the subsystem or pathway that their identifiers have in BiGG, VMH, KEGG or MetaCyc, so a group may be only a fragment of its pathway.

- NAD+ + R Acetoin → H+ + NADH + Diacetyl in the cytosol. Acetoin dehydrogenase (EC 1.1.1.303), encoded by WP_058262626.1.
- NADP+ + R Acetoin → H+ + NADPH + Diacetyl in the cytosol. Acetoin dehydrogenase, encoded by WP_058262626.1.
- ATP + Butyrate (n-C4:0) → ADP + Butanoyl phosphate in the cytosol. Butyrate kinase (EC 2.7.2.7), no gene assigned.
- Butanoyl-CoA + Phosphate ⇌ CoA + Butanoyl phosphate in the cytosol. Phosphate butyryltransferase (EC 2.3.1.19), encoded by WP_058260912.1.
- CO2 + H2O ⇌ H+ + Bicarbonate in the cytosol. HCO3 equilibration reaction (EC 4.2.1.1), spontaneous (no gene).